Beta-carotene biosynthesis in Ampelomyces quisqualis

Class: Carotenoid biosynthesis. Proteins placed by automatic annotation (unreviewed entries).

Member: lycopene beta-cyclase (EC 5.5.1.19); 15-cis-phytoene synthase (EC 2.5.1.32). Genes: BDU57DRAFT_455942 (A0A6A5QDT3)
  all-trans-lycopene = gamma-carotene [RHEA:32219]
  gamma-carotene = all-trans-beta-carotene [RHEA:32239]
  2 (2E,6E,10E)-geranylgeranyl diphosphate = 15-cis-phytoene + 2 diphosphate [RHEA:34475]
